Organism: Acinetobacter baylyi ADP1. Proteins placed by automatic annotation (unreviewed entries).

Sub-pathway: L-proline from L-glutamate 5-semialdehyde
Step 1 of 1: pyrroline-5-carboxylate reductase (EC 1.5.1.2). Genes: proC (ACIAD3032, Q6F881)
  L-proline + NADP(+) = (S)-1-pyrroline-5-carboxylate + NADPH + 2 H(+) [RHEA:14109]
  L-proline + NAD(+) = (S)-1-pyrroline-5-carboxylate + NADH + 2 H(+) [RHEA:14105]

Pathway: L-proline biosynthesis (amino-acid biosynthesis) in Acinetobacter baylyi ADP1.
